XMP biosynthesis via de novo pathway in Ramlibacter pinisoli

Class: Purine metabolism. Proteins placed by automatic annotation (unreviewed entries).

Sub-pathway: XMP from IMP
Step 1 of 1: IMP dehydrogenase (EC 1.1.1.205). Genes: guaB (GON04_15030, A0A6N8IVQ3)
  IMP + NAD(+) + H2O = XMP + NADH + H(+) [RHEA:11708]
